# Protein biosynthesis > translation elongation > eEF5 poly-P/G elongation factor activity > regulatory eEF5 hypusination

Organism: Malus domestica
Source: MapMan bin assignment (PLAZA 5.0)

Protein biosynthesis > translation elongation > eEF5 poly-P/G elongation factor activity > regulatory eEF5 hypusination > deoxyhypusine synthase (2):
- MD02G1073000
- MD15G1202800

Protein biosynthesis > translation elongation > eEF5 poly-P/G elongation factor activity > regulatory eEF5 hypusination > deoxyhypusine hydroxylase (2):
MD05G1201100, MD10G1187900

Identifier: 17.5.3.2
Parent bin: Protein biosynthesis > translation elongation > eEF5 poly-P/G elongation factor activity
Child terms with annotated genes: Protein biosynthesis > translation elongation > eEF5 poly-P/G elongation factor activity > regulatory eEF5 hypusination > deoxyhypusine synthase (2); Protein biosynthesis > translation elongation > eEF5 poly-P/G elongation factor activity > regulatory eEF5 hypusination > deoxyhypusine hydroxylase (2)
